Protein biosynthesis > ribosome biogenesis > rRNA biosynthesis > post-transcriptional rRNA modification > methylation > C/D small nucleolar ribonucleoprotein (snoRNP) rRNA methylation complex > snoRNP scaffold component Nop56
Solanum tuberosum, MapMan bin assignment (PLAZA 5.0)

Identifier: 17.1.1.2.1.5.2
Parent bin: Protein biosynthesis > ribosome biogenesis > rRNA biosynthesis > post-transcriptional rRNA modification > methylation > C/D small nucleolar ribonucleoprotein (snoRNP) rRNA methylation complex

Genes assigned to this bin (1):
- LOC102580709 (nucleolar protein 56-like)
